A pathway in Mus musculus.

How the pathway is wired (the order is not curated; it follows the arrows of the diagram):
1. Lmnb2 leads to Barraquer-Simons syndrome (Not enough evidence, but has been shown to be mutated in most patients; PMID 16826530, 21865368)
2. Lmnb2 -> Lmnb2:CAAX complex (transcription/translation) (PMID 17660942, 19956441, 23475188)
3. Lmnb2:CAAX complex is converted to Farnesyl:Lmnb2:CAAX complex (catalysed by Fnta; PMID 17660942, 23475188)
4. Farnesyl:Lmnb2:CAAX complex is converted to Lmnb2:Farnesyl-L-cysteine complex (cleaved by Rce1; PMID 17660942, 23475188)
5. Lmnb2:Farnesyl-L-cysteine complex is converted to Lmnb2:Farnesyl-L-cysteine complex (catalysed by Icmt; PMID 17660942, 23475188)
6. Lmnb2:Farnesyl-L-cysteine complex binds Lmnb2:Lmnb1 complex (PMID 17660942, 23475188)
7. Lmnb2:Lmnb1 complex binds Lmna:Lmnb2:Lmnb1 complex (PMID 21639948)
8. Lmna:Lmnb2:Lmnb1 complex leads to Nuclear lamina (PMID 21639948)
9. Nuclear lamina leads to DNA replication RNA transcription Cell cycle regulation Mechanical support etc. (PMID 12921235)
10. Lmnb1 -> Lmnb1:CAAX complex (transcription/translation) (PMID 17660942, 19956441, 23475188)
11. Lmnb1:CAAX complex is converted to Farnesyl:Lmnb1:CAAX complex (catalysed by Fnta; PMID 17660942, 23475188)
12. Farnesyl:Lmnb1:CAAX complex is converted to Lmnb1:Farnesyl-L-cysteine complex (cleaved by Rce1; PMID 17660942, 23475188)
13. Lmnb1:Farnesyl-L-cysteine complex is converted to Lmnb1:Farnesyl-L-cysteine complex (catalysed by Icmt; PMID 17660942, 23475188)
14. Lmnb1:Farnesyl-L-cysteine complex binds Lmnb2:Lmnb1 complex (PMID 17660942, 23475188)
15. Autoimmune disease leads to Membranoproliferative glomerulonephritis (PMID 14747765)
16. Membranoproliferative glomerulonephritis leads to C3NeF (PMID 14747765)
17. C3NeF binds C3:Cfb complex (PMID 14747765, 29279276)
18. C3:Cfb complex is converted to C3:Cfb:C3NeF complex (PMID 29279276, 14747765)
19. C3:Cfb complex stimulates Hydrolysis (PMID 17660942)
20. C3:Cfb:C3NeF complex is converted to Hc (Continuously produced; PMID 29279276)
21. C3:Cfb:C3NeF complex stimulates Hydrolysis (PMID 14747765, 29279276)
22. Hc leads to Excess amount of membrane attack complex (PMID 29279276)
23. Excess amount of membrane attack complex leads to Adipocyte lysis (PMID 29279276)
24. Adipocyte lysis leads to Barraquer-Simons syndrome (PMID 29279276)
25. Cfd cleaves Cfb (PMID 17660942)
26. Cfb binds C3 (PMID 17660942)
27. C3 is converted to C3:Cfb complex (PMID 17660942)
28. Lmna binds Lmna:Lmnb2:Lmnb1 complex
29. vesicle is converted to C3 (PMID 17660942)
30. C3 is converted to C3 (catalysed by Hydrolysis; PMID 17660942)
31. C3 is converted to C3 (PMID 17660942)

Members (10): Hc, Cfd, Lmna, C3, Cfb, Lmnb2, Rce1, Fnta, Icmt, Lmnb1

Compounds: C3NeF (Wikidata Q106969374), Farnesyl (CHEBI:86019), CAAX (CHEBI:15356), Farnesyl-L-cysteine (CHEBI:86019)

Pathway name: Acquired partial lipodystrophy / Barraquer-Simons syndrome
Organism: Mus musculus. WikiPathways WP5104.
This pathway was inferred from Homo sapiens pathway WP5104.gpml (WP5104_r140869) with a 100.0% conversion rate.
Classified as: fat cell; disease pathway; lipodystrophy

Autoimmune diseases have been shown to cause an increased level of C3NeF, which makes the C3bBb complex more stable. Because of this, there will be continuous stimulation of the alternative pathway, leading to excess amounts of membrane attack complex. These MACs will lead to adipocyte lysis, causing Barraquer-Simons syndrome. 
Many patients have shown mutations in the LMNB2 gene, but this is not the case for all patients. Some people with mutations in this gene do not have the disease. More evidence is therefore required to conclude if this gene is linked to the disease.

Patients with this disease have a decrease of fat in the face, neck, upper extremities, trunk and upper abdomen. Some patients also have excess fat over the gluteal region, thighs and calves.

Diagram labels: Not enough evidence; Legend; Mutations; Methylation; Disease; Metabolite; Gene/protein; Continuous stimulation; Adipocyte
References:
- Corvillo F et al. (2018) Acquired partial lipodystrophy and C3 glomerulopathy: Dysregulation of the complement system as a common pathogenic mechanism. Nefrologia. PMID 29279276
- Broekema MF et al. (2019) Gene-gene and gene-environment interactions in lipodystrophy: Lessons learned from natural PPARγ mutants. Biochim Biophys Acta Mol Cell Biol Lipids. PMID 30742913
- Misra A et al. (2004) Clinical features and metabolic and autoimmune derangements in acquired partial lipodystrophy: report of 35 cases and review of the literature. Medicine (Baltimore). PMID 14747765
- Dittmer TA et al. (2011) The lamin protein family. Genome Biol. PMID 21639948
- Akinci B et al. (2000) Lipodystrophy Syndromes: Presentation and Treatment . PMID 29989768
- Garg A (2011) Clinical review#: Lipodystrophies: genetic and acquired body fat disorders. J Clin Endocrinol Metab. PMID 21865368
- Gao J et al. (2009) CAAX-box protein, prenylation process and carcinogenesis. Am J Transl Res. PMID 19956441
- Simon DN et al. (2013) Partners and post-translational modifications of nuclear lamins. Chromosoma. PMID 23475188
- Hegele RA et al. (2006) Sequencing of the reannotated LMNB2 gene reveals novel mutations in patients with acquired partial lipodystrophy. Am J Hum Genet. PMID 16826530
- Cox LS et al. (2007) From old organisms to new molecules: integrative biology and therapeutic targets in accelerated human ageing. Cell Mol Life Sci. PMID 17660942
- Gruenbaum Y et al. (2003) The nuclear lamina and its functions in the nucleus. Int Rev Cytol. PMID 12921235